Organism: Beta vulgaris
Source: MapMan bin assignment (PLAZA 5.0)

Genes assigned to this bin (1):
- EL10Ac9g22299

MapMan bin: Protein biosynthesis > ribosome biogenesis > rRNA biosynthesis > ITS1 rRNA removal > pre-rRNA cleavage factor (SLX9)
Identifier: 17.1.1.8.2
Parent bin: Protein biosynthesis > ribosome biogenesis > rRNA biosynthesis > ITS1 rRNA removal
